N(7)-methylguanine-tRNA biosynthesis in Pedobacter ginsengisoli

Class: tRNA modification. Proteins placed by automatic annotation (unreviewed entries).

Member: tRNA (guanine(46)-N(7))-methyltransferase (EC 2.1.1.33). Genes: trmB (CPT03_18195, A0A2D1U9H1)
  guanosine(46) in tRNA + S-adenosyl-L-methionine = N(7)-methylguanosine(46) in tRNA + S-adenosyl-L-homocysteine [RHEA:42708]
